MapMan bin: RNA biosynthesis > RNA polymerase II-dependent transcription > transcription co-activation > MEDIATOR complex
Species: Lactuca sativa
Database: MapMan bin assignment (PLAZA 5.0)
Identifier: 15.3.4.4
Parent bin: RNA biosynthesis > RNA polymerase II-dependent transcription > transcription co-activation
Child terms with annotated genes: RNA biosynthesis > RNA polymerase II-dependent transcription > transcription co-activation > MEDIATOR complex > head module (16); RNA biosynthesis > RNA polymerase II-dependent transcription > transcription co-activation > MEDIATOR complex > middle module (7); RNA biosynthesis > RNA polymerase II-dependent transcription > transcription co-activation > MEDIATOR complex > tail module (15); RNA biosynthesis > RNA polymerase II-dependent transcription > transcription co-activation > MEDIATOR complex > regulatory kinase module (5); RNA biosynthesis > RNA polymerase II-dependent transcription > transcription co-activation > MEDIATOR complex > other components (5)

RNA biosynthesis > RNA polymerase II-dependent transcription > transcription co-activation > MEDIATOR complex > head module (16):
- Lsat_1_v5_gn_1_107960
- Lsat_1_v5_gn_1_19481
- Lsat_1_v5_gn_2_59100
- Lsat_1_v5_gn_2_99820
- Lsat_1_v5_gn_4_81240
- Lsat_1_v5_gn_5_137281
- Lsat_1_v5_gn_5_176360
- Lsat_1_v5_gn_5_181040
- Lsat_1_v5_gn_7_13401
- Lsat_1_v5_gn_7_35041
- Lsat_1_v5_gn_7_53001
- Lsat_1_v5_gn_8_164201
- Lsat_1_v5_gn_8_59020
- Lsat_1_v5_gn_8_82580
- Lsat_1_v5_gn_8_98541
- Lsat_1_v5_gn_9_17121

RNA biosynthesis > RNA polymerase II-dependent transcription > transcription co-activation > MEDIATOR complex > middle module (7):
- Lsat_1_v5_gn_1_128621
- Lsat_1_v5_gn_1_58740
- Lsat_1_v5_gn_3_14420
- Lsat_1_v5_gn_5_135100
- Lsat_1_v5_gn_5_8941
- Lsat_1_v5_gn_8_11541
- Lsat_1_v5_gn_8_95200

RNA biosynthesis > RNA polymerase II-dependent transcription > transcription co-activation > MEDIATOR complex > tail module (15):
Lsat_1_v5_gn_3_55840 Lsat_1_v5_gn_4_12821 Lsat_1_v5_gn_4_22820 Lsat_1_v5_gn_4_52460 Lsat_1_v5_gn_5_187461 Lsat_1_v5_gn_5_51740 Lsat_1_v5_gn_5_51780 Lsat_1_v5_gn_5_53600 Lsat_1_v5_gn_5_77001 Lsat_1_v5_gn_6_15960 Lsat_1_v5_gn_7_19581 Lsat_1_v5_gn_7_19601 Lsat_1_v5_gn_7_89621 Lsat_1_v5_gn_8_83981 Lsat_1_v5_gn_9_4461

RNA biosynthesis > RNA polymerase II-dependent transcription > transcription co-activation > MEDIATOR complex > regulatory kinase module (5):
Lsat_1_v5_gn_3_115720 Lsat_1_v5_gn_3_137161 Lsat_1_v5_gn_5_177641 Lsat_1_v5_gn_5_68981 Lsat_1_v5_gn_6_53100

RNA biosynthesis > RNA polymerase II-dependent transcription > transcription co-activation > MEDIATOR complex > other components (5):
Lsat_1_v5_gn_3_60001, Lsat_1_v5_gn_4_19001, Lsat_1_v5_gn_4_19021, Lsat_1_v5_gn_7_61900, Lsat_1_v5_gn_9_32260
